Organism: Methanosarcina acetivorans C2A, genome GCF_000007345.1 (Euryarchaeota); 15 of 21 orthologous groups of one pathway present.

- RpsB, Ribosomal protein S2 (COG0052): MA_RS03155 (WP_011020649.1, 247 aa)
- RpsC, Ribosomal protein S3 (COG0092): MA_RS05625 (WP_011021107.1, 318 aa)
- RpsD, Ribosomal protein S4 or related protein (COG0522): MA_RS05780 (WP_011021137.1, 218 aa)
- RpsE, Ribosomal protein S5 (COG0098): MA_RS05695 (WP_011021121.1, 209 aa)
- RpsG, Ribosomal protein S7 (COG0049): MA_RS06525 (WP_011021279.1, 189 aa)
- RpsH, Ribosomal protein S8 (COG0096): MA_RS05670 (WP_011021116.1, 130 aa)
- RpsI, Ribosomal protein S9 (COG0103): MA_RS03135 (WP_011020646.1, 134 aa)
- RpsJ, Ribosomal protein S10 (COG0051): MA_RS06510 (WP_011021276.1, 102 aa)
- RpsK, Ribosomal protein S11 (COG0100): MA_RS05785 (WP_011021138.1, 126 aa), MA_RS19885 (WP_048065809.1, 148 aa)
- RpsL, Ribosomal protein S12 (COG0048): MA_RS06530 (WP_011021280.1, 142 aa)
- RpsM, Ribosomal protein S13 (COG0099): MA_RS05775 (WP_048066175.1, 162 aa)
- RpsN, Ribosomal protein S14 (COG0199): MA_RS05665 (WP_011021115.1, 50 aa)
- RpsO, Ribosomal protein S15P/S13E (COG0184): MA_RS04935 (WP_011020987.1, 152 aa)
- RpsQ, Ribosomal protein S17 (COG0186): MA_RS05640 (WP_011021110.1, 109 aa)
- RpsS, Ribosomal protein S19 (COG0185): MA_RS05615 (WP_011021105.1, 136 aa)
Not found in this genome: RpsA (COG0539), RpsF (COG0360), RpsP (COG0228), RpsR (COG0238), RpsT (COG0268), RpsU (COG0828)

Pathway or system: Ribosome 30S subunit.
